L-isoleucine biosynthesis in Nocardioides zeae

Class: Amino-acid biosynthesis. Proteins placed by automatic annotation (unreviewed entries).

Sub-pathway: 2-oxobutanoate from L-threonine
Step 1 of 1: threonine ammonia-lyase (EC 4.3.1.19). Genes: ilvA (G3T38_06715, A0A6P0HJZ8)
  L-threonine = 2-oxobutanoate + NH4(+) [RHEA:22108]

Sub-pathway: 2-oxobutanoate from pyruvate
Step 1 of 3: (R)-citramalate synthase (EC 2.3.3.21). Genes: G3T38_17815 (A0A6P0HNA9)
  pyruvate + acetyl-CoA + H2O = (3R)-citramalate + CoA + H(+) [RHEA:19045]

Sub-pathway: L-isoleucine from 2-oxobutanoate
Step 1 of 4: acetolactate synthase (EC 2.2.1.6). Genes: ilvN (G3T38_17925, A0A6P0HNF1), G3T38_17930 (A0A6P0HPI3)
  2 pyruvate + H(+) = (2S)-2-acetolactate + CO2 [RHEA:25249]
Step 2 of 4: ketol-acid reductoisomerase (NADP(+)) (EC 1.1.1.86); ketol-acid reductoisomerase [NAD(P)(+)] (EC 1.1.1.383). Genes: ilvC (G3T38_17920, A0A6P0HN67)
  (2R)-2,3-dihydroxy-3-methylbutanoate + NADP(+) = (2S)-2-acetolactate + NADPH + H(+) [RHEA:22068]
  (2R,3R)-2,3-dihydroxy-3-methylpentanoate + NADP(+) = (S)-2-ethyl-2-hydroxy-3-oxobutanoate + NADPH + H(+) [RHEA:13493]
Step 3 of 4: dihydroxy-acid dehydratase (EC 4.2.1.9). Genes: ilvD (G3T38_17975, A0A6P0HNG1)
  (2R,3R)-2,3-dihydroxy-3-methylpentanoate = (S)-3-methyl-2-oxopentanoate + H2O [RHEA:27694]
  (2R)-2,3-dihydroxy-3-methylbutanoate = 3-methyl-2-oxobutanoate + H2O [RHEA:24809]
Step 4 of 4: branched-chain-amino-acid transaminase (EC 2.6.1.42). Genes: G3T38_17835 (A0A6P0HS62)
  L-leucine + 2-oxoglutarate = 4-methyl-2-oxopentanoate + L-glutamate [RHEA:18321]
  L-valine + 2-oxoglutarate = 3-methyl-2-oxobutanoate + L-glutamate [RHEA:24813]
  L-isoleucine + 2-oxoglutarate = (S)-3-methyl-2-oxopentanoate + L-glutamate [RHEA:24801]
